A KEGG organism pathway
Organism: Candidatus Melainabacteria bacterium MEL.A1 (Prokaryotes > Bacteria > Melainabacteria > unclassified Melainabacteria)
Genes are placed on KEGG's reference pathway by orthology. The organism may not use every step.

Reactions
  L-Aspartate => 4-Phospho-L-aspartate. ATP + L-Aspartate <=> ADP + 4-Phospho-L-aspartate (R00480, EC 2.7.2.4). Catalysed by aspartate kinase: BHV42_04035.
  Pyruvate + L-Aspartate 4-semialdehyde => (2S,4S)-4-Hydroxy-2,3,4,5-tetrahydrodipicolinate. L-Aspartate 4-semialdehyde + Pyruvate <=> (2S,4S)-4-Hydroxy-2,3,4,5-tetrahydrodipicolinate + H2O (R10147, EC 4.3.3.7). Catalysed by 4-hydroxy-tetrahydrodipicolinate synthase: BHV42_02880.
  (2S,4S)-4-Hydroxy-2,3,4,5-tetrahydrodipicolinate => 2,3,4,5-Tetrahydrodipicolinate. 2,3,4,5-Tetrahydrodipicolinate + NAD+ + H2O <=> (2S,4S)-4-Hydroxy-2,3,4,5-tetrahydrodipicolinate + NADH + H+ (R04198, EC 1.17.1.8). Catalysed by 4-hydroxy-tetrahydrodipicolinate reductase: BHV42_06500.
  (2S,4S)-4-Hydroxy-2,3,4,5-tetrahydrodipicolinate => 2,3,4,5-Tetrahydrodipicolinate. 2,3,4,5-Tetrahydrodipicolinate + NADP+ + H2O <=> (2S,4S)-4-Hydroxy-2,3,4,5-tetrahydrodipicolinate + NADPH + H+ (R04199, EC 1.17.1.8). Catalysed by 4-hydroxy-tetrahydrodipicolinate reductase: BHV42_06500.

Other genes on the map
  BHV42_06495: aspartate-semialdehyde dehydrogenase [K00133; EC 1.2.1.11]

The pathway described above: Monobactam biosynthesis - Candidatus Melainabacteria bacterium MEL.A1
KEGG pathway mbf00261
Class: Metabolism > Biosynthesis of other secondary metabolites
